AGORA2 Lactococcus garvieae TB25: Reactions with no subsystem
Organism: Lactococcus garvieae TB25
1 reaction.

reaction | equation | compartment | EC | gene rule | PMID
bio1 | 0.0030965 10-Formyltetrahydrofolate + 0.0030965 2-Demethylmenaquinone 8 + 0.0030965 5-Methyltetrahydrofolate + 0.0030965 acyl carrier protein + 0.025011 Peptidoglycan polymer (n subunits) + 0.0030965 Adenosylcobalamin + 0.42793 L-alanine + 0.0030965 S-Adenosyl-L-methionine + 0.2467 L-arginine + 0.20083 L-asparagine + 0.20083 L-aspartate + 40.1102 ATP + 0.0030965 calcium(2+) + 0.0030965 Chloride + 0.010648 cardiolipin (tetraoctadecanoyl, n-C18:0) + 0.010648 cardiolipin (14-methyl-hexadecanoyl, anteiso-C17) + 0.010648 cardiolipin (15-methyl-hexadecanoyl, iso-C17) + 0.0030965 CoA + 0.0030965 Co2+ + 0.084104 CTP + 0.0030965 Cu2+ + 0.076147 L-cysteine + 0.019836 dATP + 0.012209 dCTP + 0.012209 dGTP + DNA replication + 0.019836 dTTP + 0.0030965 FAD + 0.0030965 Fe2+ + 0.0030965 Fe3+ + 0.21909 L-glutamine + 0.21909 L-glutamate + 0.50987 Glycine + 0.001806 glycerol teichoic acid (n=45), linked, unsubstituted + 0.001806 glycerol teichoic acid (n=45), linked, D-ala substituted + 0.001806 glycerol teichoic acid (n=45), linked, glucose substituted + 0.0030965 Reduced glutathione + 0.13541 GTP + 35.5403 H2O + 0.079264 L-histidine + 0.2418 L-isoleucine + 0.0030965 potassium + 0.37539 L-leucine + 0.28544 L-lysine + 0.1278 L-methionine + 0.0030965 magnesium + 0.0030965 Mn2+ + 0.0030965 Menaquinone 8 + 0.0030965 NAD+ + 0.0030965 NADP+ + 0.010648 phosphatidylethanolamine (dioctadecanoyl, n-C18:0) + 0.010648 Phosphatidylethanolamine (14-methyl-hexadecanoyl, anteiso-C17) + 0.010648 Phosphatidylethanolamine (15-methyl-hexadecanoyl, iso-C17) + 0.010648 Phosphatidylglycerol (dioctadecanoyl, n-C18:0) + 0.010648 Phosphatidylglycerol (14-methyl-hexadecanoyl, anteiso-C17) + 0.010648 Phosphatidylglycerol (15-methyl-hexadecanoyl, iso-C17) + 0.15452 L-phenylalanine + 0.0030965 Protoheme + 0.18435 L-proline + Protein biosynthesis + 0.0030965 Putrescine + 0.0030965 Pyridoxal 5-phosphate + 0.0030965 Ubiquinone-8 + 0.0030965 Riboflavin + RNA transcription + 0.17946 L-serine + 0.0030965 Siroheme + 0.0030965 sulfate + 0.0030965 Spermidine + 0.001885 minor teichoic acid (acetylgalactosamine glucose phosphate, n=30) + 0.0030965 5,6,7,8-Tetrahydrofolate + 0.0030965 Thiamine diphosphate + 0.21107 L-threonine + 0.047202 L-tryptophan + 0.12068 L-tyrosine + 0.025011 Undecaprenyl diphosphate + 0.090832 UTP + 0.35223 L-valine + 0.0030965 Zinc => 0.025011 Peptidoglycan polymer (n-1 subunits) + 40 ADP + 0.0030965 apoprotein + Produced biomass + 0.0030965 Cobinamide + 0.0030965 5,6-Dimethylbenzimidazole + 40 H+ + 39.9969 phosphate + 0.48461 Diphosphate | cytoplasm | - | - | -